Hexose metabolism in Spongiactinospora gelatinilytica

Class: Carbohydrate metabolism. Proteins placed by automatic annotation (unreviewed entries).

Member: aldose 1-epimerase (EC 5.1.3.3). Genes: C1I98_00715 (A0A2W2I1F3)
  alpha-D-glucose = beta-D-glucose [RHEA:10264]
